AGORA2 Bifidobacterium animalis ERR2221385: Inositol phosphate metabolism
Organism: Bifidobacterium animalis ERR2221385
4 reactions and 2 genes.

1. Myo-inositol-1-phosphate isomerase, EC 5.5.1.4
   1D-myo-inositol 1-phosphate(2-) <=> D-Glucose 6-phosphate  (cytosol)
   Genes: ERR2221385.contigs.RAST.CDS.611

2. Myo-Inositol 1-Phosphatase, EC 3.1.3.25
   H2O + 1D-myo-inositol 1-phosphate(2-) => myo-inositol + phosphate  (cytosol)
   Genes: ERR2221385.contigs.RAST.CDS.1527

3. Myo-Inositol 3-Phosphatase, EC 3.1.3.25
   H2O + 1D-myo-inositol 3-phosphate(2-) => myo-inositol + phosphate  (cytosol)
   Genes: ERR2221385.contigs.RAST.CDS.1527

4. Myo-Inositol 4-Phosphatase, EC 3.1.3.25
   H2O + 1D-myo-inositol 4-phosphate(2-) => myo-inositol + phosphate  (cytosol)
   Genes: ERR2221385.contigs.RAST.CDS.1527

Genes: ERR2221385.contigs.RAST.CDS.611, ERR2221385.contigs.RAST.CDS.1527